One subsystem of ecModel (Yeast-Species-GEMs, ec_Dekkera_bruxellensis_GEM), a genome-scale metabolic model of Brettanomyces bruxellensis: 16 reactions and 1 gene.

1. PI 4-P 5-kinase (1-16:0, 2-16:1), nucleus, EC 2.7.1.68
   ATP + 1-phosphatidyl-1D-myo-inositol 4-phosphate (1-16:0, 2-16:1) => ADP + H+ + 1-phosphatidyl-1D-myo-inositol 4,5-bisphosphate (1-16:0, 2-16:1)  (nucleus)
   Genes: A0A3F2Y4J0_DEKBR

2. PI 4-P 5-kinase (1-16:1, 2-16:1), nucleus, EC 2.7.1.68
   ATP + 1-phosphatidyl-1D-myo-inositol 4-phosphate (1-16:1, 2-16:1) => ADP + H+ + 1-phosphatidyl-1D-myo-inositol 4,5-bisphosphate (1-16:1, 2-16:1)  (nucleus)
   Genes: A0A3F2Y4J0_DEKBR

3. PI 4-P 5-kinase (1-18:0, 2-16:1), nucleus, EC 2.7.1.68
   ATP + 1-phosphatidyl-1D-myo-inositol 4-phosphate (1-18:0, 2-16:1) => ADP + H+ + 1-phosphatidyl-1D-myo-inositol 4,5-bisphosphate (1-18:0, 2-16:1)  (nucleus)
   Genes: A0A3F2Y4J0_DEKBR

4. PI 4-P 5-kinase (1-18:1, 2-16:1), nucleus, EC 2.7.1.68
   ATP + 1-phosphatidyl-1D-myo-inositol 4-phosphate (1-18:1, 2-16:1) => ADP + H+ + 1-phosphatidyl-1D-myo-inositol 4,5-bisphosphate (1-18:1, 2-16:1)  (nucleus)
   Genes: A0A3F2Y4J0_DEKBR

5. PI 4-P 5-kinase (1-16:0, 2-18:1), nucleus, EC 2.7.1.68
   ATP + 1-phosphatidyl-1D-myo-inositol 4-phosphate (1-16:0, 2-18:1) => ADP + H+ + 1-phosphatidyl-1D-myo-inositol 4,5-bisphosphate (1-16:0, 2-18:1)  (nucleus)
   Genes: A0A3F2Y4J0_DEKBR

6. PI 4-P 5-kinase (1-16:1, 2-18:1), nucleus, EC 2.7.1.68
   ATP + 1-phosphatidyl-1D-myo-inositol 4-phosphate (1-16:1, 2-18:1) => ADP + H+ + 1-phosphatidyl-1D-myo-inositol 4,5-bisphosphate (1-16:1, 2-18:1)  (nucleus)
   Genes: A0A3F2Y4J0_DEKBR

7. PI 4-P 5-kinase (1-18:0, 2-18:1), nucleus, EC 2.7.1.68
   ATP + 1-phosphatidyl-1D-myo-inositol 4-phosphate (1-18:0, 2-18:1) => ADP + H+ + 1-phosphatidyl-1D-myo-inositol 4,5-bisphosphate (1-18:0, 2-18:1)  (nucleus)
   Genes: A0A3F2Y4J0_DEKBR

8. PI 4-P 5-kinase (1-18:1, 2-18:1), nucleus, EC 2.7.1.68
   ATP + 1-phosphatidyl-1D-myo-inositol 4-phosphate (1-18:1, 2-18:1) => ADP + H+ + 1-phosphatidyl-1D-myo-inositol 4,5-bisphosphate (1-18:1, 2-18:1)  (nucleus)
   Genes: A0A3F2Y4J0_DEKBR

9. PI 4-P 5-kinase (1-16:0, 2-16:1), cell envelope, EC 2.7.1.68
   ATP + 1-phosphatidyl-1D-myo-inositol 4-phosphate (1-16:0, 2-16:1) => H+ + ADP + 1-phosphatidyl-1D-myo-inositol 4,5-bisphosphate (1-16:0, 2-16:1)  (cell envelope)
   Genes: A0A3F2Y4J0_DEKBR

10. PI 4-P 5-kinase (1-16:1, 2-16:1), cell envelope, EC 2.7.1.68
   ATP + 1-phosphatidyl-1D-myo-inositol 4-phosphate (1-16:1, 2-16:1) => H+ + ADP + 1-phosphatidyl-1D-myo-inositol 4,5-bisphosphate (1-16:1, 2-16:1)  (cell envelope)
   Genes: A0A3F2Y4J0_DEKBR

11. PI 4-P 5-kinase (1-18:0, 2-16:1), cell envelope, EC 2.7.1.68
   ATP + 1-phosphatidyl-1D-myo-inositol 4-phosphate (1-18:0, 2-16:1) => H+ + ADP + 1-phosphatidyl-1D-myo-inositol 4,5-bisphosphate (1-18:0, 2-16:1)  (cell envelope)
   Genes: A0A3F2Y4J0_DEKBR

12. PI 4-P 5-kinase (1-18:1, 2-16:1), cell envelope, EC 2.7.1.68
   ATP + 1-phosphatidyl-1D-myo-inositol 4-phosphate (1-18:1, 2-16:1) => H+ + ADP + 1-phosphatidyl-1D-myo-inositol 4,5-bisphosphate (1-18:1, 2-16:1)  (cell envelope)
   Genes: A0A3F2Y4J0_DEKBR

13. PI 4-P 5-kinase (1-16:0, 2-18:1), cell envelope, EC 2.7.1.68
   ATP + 1-phosphatidyl-1D-myo-inositol 4-phosphate (1-16:0, 2-18:1) => H+ + ADP + 1-phosphatidyl-1D-myo-inositol 4,5-bisphosphate (1-16:0, 2-18:1)  (cell envelope)
   Genes: A0A3F2Y4J0_DEKBR

14. PI 4-P 5-kinase (1-16:1, 2-18:1), cell envelope, EC 2.7.1.68
   ATP + 1-phosphatidyl-1D-myo-inositol 4-phosphate (1-16:1, 2-18:1) => H+ + ADP + 1-phosphatidyl-1D-myo-inositol 4,5-bisphosphate (1-16:1, 2-18:1)  (cell envelope)
   Genes: A0A3F2Y4J0_DEKBR

15. PI 4-P 5-kinase (1-18:0, 2-18:1), cell envelope, EC 2.7.1.68
   ATP + 1-phosphatidyl-1D-myo-inositol 4-phosphate (1-18:0, 2-18:1) => H+ + ADP + 1-phosphatidyl-1D-myo-inositol 4,5-bisphosphate (1-18:0, 2-18:1)  (cell envelope)
   Genes: A0A3F2Y4J0_DEKBR

16. PI 4-P 5-kinase (1-18:1, 2-18:1), cell envelope, EC 2.7.1.68
   ATP + 1-phosphatidyl-1D-myo-inositol 4-phosphate (1-18:1, 2-18:1) => H+ + ADP + 1-phosphatidyl-1D-myo-inositol 4,5-bisphosphate (1-18:1, 2-18:1)  (cell envelope)
   Genes: A0A3F2Y4J0_DEKBR

Subsystem: Mitophagy - yeast